Organism: Amphilophus citrinellus. Proteins placed by automatic annotation (unreviewed entries).

Member: NAD(P)H oxidase (H2O2-forming) (EC 1.6.3.1). Genes: ENSACIG00000015736.1 (A0A3Q0SBW0)
  NADPH + O2 + H(+) = H2O2 + NADP(+) [RHEA:11260]
  NADH + O2 + H(+) = H2O2 + NAD(+) [RHEA:11264]
Member: NAD(P)H oxidase (H2O2-forming) (EC 1.6.3.1). Genes: ENSACIG00000015736.1 (A0A3Q0S6W3)
  NADH + O2 + H(+) = H2O2 + NAD(+) [RHEA:11264]
  NADPH + O2 + H(+) = H2O2 + NADP(+) [RHEA:11260]

Pathway: thyroid hormone biosynthesis (hormone biosynthesis) in Amphilophus citrinellus.
